One subsystem of Path2Models BMID000000141781, a genome-scale metabolic model of Burkholderia sp. (strain CCGE1002): 4 reactions and 11 genes.
The model assigns no subsystems; reactions are grouped by the KEGG pathway of their KEGG reaction, so a group may be only a fragment of its pathway. Arrows are two-way because the pipeline did not curate directions.

- 15(S)-HPETE(1-) + 2 glutathione ⇌ glutathione disulfide(2-) + H2O + 15(S)-HETE(1-) in the intracellular. Glutathione: 15-HPETE oxidoreductase (EC 1.11.1.9), encoded by BC1002_1788.
- 2 glutathione + 5(S)-HPTE ⇌ glutathione disulfide(2-) + H2O + 5-hydroxy-6E,8Z,11Z,14Z-icosatetraenoate in the intracellular. Glutathione: 5-HPETE oxidoreductase (EC 1.11.1.9), encoded by BC1002_1788.
- H(+) + an L-amino acid + leukotriene C4 ⇌ 5-L-glutamyl amino acid + leukotriene D4 in the intracellular. (5-Glutamyl)-peptide:amino-acid 5-glutamyltransferase (EC 2.3.2.2), encoded by BC1002_2064 or BC1002_2584 or BC1002_3533 or BC1002_5707 or BC1002_6285 or MetaCyc_GJ7J_5804_MONOMER or MetaCyc_GJ7J_3603_MONOMER or MetaCyc_GJ7J_2099_MONOMER or MetaCyc_GJ7J_2636_MONOMER.
- H2O + leukotriene D4 ⇌ leukotriene E4(1-) + glycine in the intracellular. R05055 (EC 2.3.2.-, 2.3.2.2, 3.4.13.19, 3.4.14.6), encoded by MetaCyc_GJ7J_3929_MONOMER.

Genes: BC1002_1788, BC1002_2064, BC1002_2584, BC1002_3533, BC1002_5707, BC1002_6285, MetaCyc_GJ7J_5804_MONOMER, MetaCyc_GJ7J_3603_MONOMER, MetaCyc_GJ7J_2099_MONOMER, MetaCyc_GJ7J_2636_MONOMER, MetaCyc_GJ7J_3929_MONOMER

Subsystem: Arachidonic acid metabolism